Translation

Organism: Bos taurus
Source: Reactome R-BTA-72766; GO: translation (GO:0006412)

Inferred computationally, by protein orthology, from the curated human pathway; names of forms and residue numbers follow that pathway's proteins.

Part of: Metabolism of proteins
Sub-pathways:
- Eukaryotic Translation Termination
- Eukaryotic Translation Initiation
- Eukaryotic Translation Elongation
- SRP-dependent cotranslational protein targeting to membrane
- Ribosome-associated quality control
- Mitochondrial translation
- tRNA Aminoacylation

Participating genes (sub-pathways included) (311): A0A140T849, A0A3Q1LJM7, A0A3Q1LNF8, A0A3Q1LPB2, A0A3Q1LQA1, A0A3Q1LQD0, A0A3Q1LST0, A0A3Q1LVA3, A0A3Q1LYQ7, A0A3Q1MBL4, A0A3Q1MDF6, A0A3Q1MGH0, A0A3Q1MNJ2, A0A3Q1MPZ3, A0A3Q1NDD7, A0A452DJL1, ABCE1, ADRM1, APEH, ASCC2, ASCC3, ATP6, ATP8, AURKAIP1, CHCHD1, COX1, COX2, COX3, CUL2, CYTB, DAP3, DNMT1, E1B871, E1BEQ3, E1BG46, E1BGR7, EEF1A1, EEF1B2, EEF1D, EEF1G, EEF2, EIF1AX, EIF2B1, EIF2B2, EIF2B3, EIF2B4, EIF2B5, EIF2S1, EIF2S2, EIF2S3, EIF3A, EIF3B, EIF3CL, EIF3D, EIF3E, EIF3F, EIF3H, EIF3I, EIF3J, EIF3K, EIF3L, EIF3M, EIF4A1, EIF4B, EIF4E, EIF4EBP1, EIF4G1, EIF4H, EIF5, EIF5B, ELOB, ELOC, ERAL1, ETF1, F1MG09, F1MJH2, F1MNT0, F1MQJ8, F1MR01, F1N0W3, F6RAC6, G3N0K3, G3N267, G3N288, G3N3W9, G3X7T9, GADD45GIP1, GFM1, GFM2, GSPT1, GSPT2, HBS1L, HEMK2, KGD4, KLHDC10, LOC101903301, LOC101906221, LOC132344467, LTN1, MALSU1, MIEF1, MRPL1, MRPL10, MRPL11, MRPL12, MRPL13, MRPL14, MRPL15, MRPL16, MRPL17, MRPL18, MRPL19, MRPL2, MRPL20, MRPL21, MRPL22, MRPL24, MRPL27, MRPL28, MRPL3, MRPL30, MRPL32, MRPL34, MRPL35, MRPL37, MRPL38, MRPL39, MRPL4, MRPL40, MRPL41, MRPL42, MRPL43, MRPL44, MRPL45, MRPL46, MRPL48, MRPL49, MRPL50, MRPL51, MRPL52, MRPL53, MRPL54, MRPL55, MRPL57, MRPL58, MRPL9, MRPS10, MRPS11, MRPS12, MRPS14, MRPS15, MRPS16, MRPS17, MRPS18A, MRPS18B, MRPS18C, MRPS2, MRPS21, MRPS22, MRPS23, MRPS24, MRPS25, MRPS26, MRPS27, MRPS28, MRPS30, MRPS31, MRPS33, MRPS34, MRPS35, MRPS5, MRPS6, MRPS7, MRPS9, MRRF, MTRF1, MTRF1L, ND1, ND2, ND3, ND4, ND4L, ND5, ND6, NDUFAB1, OXA1L, PABPC1, PPA1, PPA2, PSMA1, PSMA2, PSMA3, PSMA4, PSMA5, PSMA6, PSMA7, PSMB1, PSMB2, PSMB3, PSMB4, PSMB5, PSMB6, PSMB7, PSMC1, PSMC2, PSMC3, PSMC4, PSMC5, PSMC6, PSMD1, PSMD11, PSMD12, PSMD13, PSMD14, PSMD2, PSMD3, PSMD6, PSMD7, PSMD8, PTCD3, RCHY1, RPL10, RPL10A, RPL10L, RPL11, RPL12, RPL13, RPL13A, RPL14, RPL15, RPL18, RPL18A, RPL19, RPL21, RPL22L1, RPL23, RPL23A, RPL24, RPL26, RPL26L1, RPL27, RPL27A, RPL28, RPL29, RPL3, RPL30, RPL32, RPL34, RPL35, RPL35A, RPL36, RPL36A, RPL37, RPL37A, RPL38, RPL39, RPL3L, RPL4, RPL5, RPL6, RPL7, RPL8, RPL9, RPLP0, RPLP1, RPLP2, RPS10, RPS11, RPS12, RPS13, RPS15, RPS15A, RPS16, RPS17, RPS18, RPS19, RPS20, RPS21, RPS23, RPS24, RPS25, RPS26, RPS27, RPS27A, RPS27L, RPS28, RPS29, RPS3, RPS3A, RPS4X, RPS4Y1, RPS5, RPS6, RPS7, RPS8, RPS9, RPSA, SRP14, SRP19, SRP54, SRP72, TCF25, TRIP4, TRMT112, UBA52, UBB, UBC, UBE2D1, UBE2D2, UBE2D3, ZNF598